One subsystem of AGORA2 Citrobacter koseri FDAARGOS 164, a genome-scale metabolic model of Citrobacter koseri FDAARGOS 164, version 2.01: 15 reactions and 14 genes.

1. ATP phosphoribosyltransferase, EC 2.4.2.17
   ATP + 5-Phospho-alpha-D-ribose 1-diphosphate -> Diphosphate + 1-(5-Phosphoribosyl)-ATP  (cytosol)
   Genes: Citrobacter_koseri_FDAARGOS_164__.RAST.CDS.4601

2. phosphoribosyl-ATP pyrophosphatase, EC 3.6.1.31
   Water + 1-(5-Phosphoribosyl)-ATP -> proton + Diphosphate + 1-(5-Phosphoribosyl)-AMP  (cytosol)
   Genes: Citrobacter_koseri_FDAARGOS_164__.RAST.CDS.4608 and Citrobacter_koseri_FDAARGOS_164__.RAST.CDS.4608

3. phosphoribosyl-AMP cyclohydrolase, EC 3.5.4.19
   Water + 1-(5-Phosphoribosyl)-AMP -> 1-(5-Phosphoribosyl)-5-[(5-phosphoribosylamino)methylideneamino]imidazole-4-carboxamide  (cytosol)
   Genes: Citrobacter_koseri_FDAARGOS_164__.RAST.CDS.4608 and Citrobacter_koseri_FDAARGOS_164__.RAST.CDS.4608

4. 1-(5-phosphoribosyl)-5-[(5-phosphoribosylamino)methylideneamino)imidazole-4-carboxamide isomerase, EC 5.3.1.16
   1-(5-Phosphoribosyl)-5-[(5-phosphoribosylamino)methylideneamino]imidazole-4-carboxamide <-> 5-[(5-phospho-1-deoxyribulos-1-ylamino)methylideneamino]-1-(5-phosphoribosyl)imidazole-4-carboxamide  (cytosol)
   Genes: Citrobacter_koseri_FDAARGOS_164__.RAST.CDS.4606

5. Imidazole-glycerol-3-phosphate synthase, EC 2.4.2.-
   L-glutamine + 5-[(5-phospho-1-deoxyribulos-1-ylamino)methylideneamino]-1-(5-phosphoribosyl)imidazole-4-carboxamide -> 5-Amino-1-(5-Phospho-D-ribosyl)imidazole-4-carboxamide + D-erythro-1-(Imidazol-4-yl)glycerol 3-phosphate + L-glutamate + proton  (cytosol)
   Genes: Citrobacter_koseri_FDAARGOS_164__.RAST.CDS.4605 and Citrobacter_koseri_FDAARGOS_164__.RAST.CDS.4607

6. imidazoleglycerol-phosphate dehydratase, EC 4.2.1.19
   D-erythro-1-(Imidazol-4-yl)glycerol 3-phosphate -> Water + 3-(Imidazol-4-yl)-2-oxopropyl phosphate  (cytosol)
   Genes: Citrobacter_koseri_FDAARGOS_164__.RAST.CDS.4604

7. Histidinol-phosphate aminotransferase (EC 2.6.1.9)
   2-Oxoglutarate + L-Histidinol phosphate <-> L-glutamate + 3-(Imidazol-4-yl)-2-oxopropyl phosphate  (cytosol)
   Genes: Citrobacter_koseri_FDAARGOS_164__.RAST.CDS.4603 and unknown gene

8. histidinol-phosphatase, EC 3.1.3.15
   Water + L-Histidinol phosphate -> L-Histidinol + hydrogenphosphate  (cytosol)
   Genes: Citrobacter_koseri_FDAARGOS_164__.RAST.CDS.4604

9. L-histidinol:NAD+ oxidoreductase
   L-Histidinol + Nicotinamide adenine dinucleotide <-> proton + L-Histidinal + Nicotinamide adenine dinucleotide - reduced  (cytosol)
   Genes: Citrobacter_koseri_FDAARGOS_164__.RAST.CDS.4602

10. L-histidinal:NAD+ oxidoreductase
   Water + L-Histidinal + Nicotinamide adenine dinucleotide -> 2 proton + L-histidine + Nicotinamide adenine dinucleotide - reduced  (cytosol)
   Genes: Citrobacter_koseri_FDAARGOS_164__.RAST.CDS.4602

11. Histidase, EC 4.3.1.3
   L-histidine -> Ammonium + Urocanate  (cytosol)
   Genes: Citrobacter_koseri_FDAARGOS_164__.RAST.CDS.3180

12. Urocanase, EC 4.2.1.49
   Water + Urocanate -> 4-Imidazolone-5-propanoate  (cytosol)
   Genes: Citrobacter_koseri_FDAARGOS_164__.RAST.CDS.3179

13. Imidazolonepropionase, EC 3.5.2.7
   4-Imidazolone-5-propanoate + Water -> N-Formimidoyl-L-glutamate + proton  (cytosol)
   Genes: Citrobacter_koseri_FDAARGOS_164__.RAST.CDS.3176

14. formimidoylglutamase, EC 3.5.3.8
   N-Formimidoyl-L-glutamate + Water + proton -> Formamide + L-glutamate  (cytosol)
   Genes: Citrobacter_koseri_FDAARGOS_164__.RAST.CDS.3177

15. iad[c] amidohydrolase, EC 3.5.1.4
   Water + Indole-3-acetamide -> indole-3-acetate + Ammonium  (cytosol)
   Genes: Citrobacter_koseri_FDAARGOS_164__.RAST.CDS.3039 or Citrobacter_koseri_FDAARGOS_164__.RAST.CDS.2602

Subsystem: Histidine metabolism